Gut microbiome atlas model msp_0927: Ubiquinone and other terpenoid-quinone biosynthesis
Organism: unclassified Erysipelatoclostridium (metagenomic species pangenome msp_0927)
10 reactions.
The model file names no subsystems; reactions are grouped by the subsystem or pathway that their identifiers have in BiGG, VMH, KEGG or MetaCyc, so a group may be only a fragment of its pathway.

1. L-Tyrosine:2-oxoglutarate aminotransferase, EC 2.6.1.1, 2.6.1.1, 2.6.1.9, 2.6.1.5, 2.6.1.57, 2.6.1.9
   2-Oxoglutarate + L-Tyrosine ⇌ L-Glutamate + p-hydroxyphenylpyruvate  (cytosol)

2. 2-octaprenyl-6-hydroxyphenol methylase, EC 2.1.1.64
   S-Adenosyl-L-methionine + 2-Octaprenyl-6-hydroxyphenol → S-Adenosyl-homocysteine + H+ + 2-Octaprenyl-6-methoxyphenol  (cytosol)

3. 3-demethylubiquinone-9 3-o-methyltransferase, EC 2.1.1.64
   S-Adenosyl-L-methionine + 2-Octaprenyl-3-methyl-5-hydroxy-6-methoxy-1,4-benzoquinone ⇌ S-Adenosyl-homocysteine + Ubiquinone-8  (cytosol)

4. S-adenosyl-L-methionine:3-polyprenylcatechol 1-O-methyltransferase, EC 2.1.1.-
   S-Adenosyl-L-methionine + 3-Polyprenylcatechol ⇌ S-Adenosyl-homocysteine + 2-Polyprenyl-6-methoxyphenol  (cytosol)

5. rxn03397, EC 2.1.1.-
   S-Adenosyl-L-methionine + 2-Octaprenyl-6-methoxy-1,4-benzoquinone → S-Adenosyl-homocysteine + H+ + 2-Octaprenyl-3-methyl-6-methoxy-1,4-benzoquinone  (cytosol)

6. rxn04674, EC 2.1.1.-
   S-Adenosyl-L-methionine + Demethylphylloquinone → S-Adenosyl-homocysteine + H+ + Vitamin K1  (cytosol)

7. S-adenosyl-L-methionine:gamma-tocopherol 5-O-methyltransferase, EC 2.1.1.95
   S-Adenosyl-L-methionine + gamma-Tocopherol → S-Adenosyl-homocysteine + H+ + Vitamin E  (cytosol)

8. s-adenosylmethione:2-demethylmenaquinol methyltransferase, EC 2.1.1.-
   S-Adenosyl-L-methionine + H+ + 2dmmq7 → S-Adenosyl-homocysteine + mql7  (cytosol)

9. rxn07332, EC 2.1.1.-, 2.1.1.295
   S-Adenosyl-L-methionine + 2-Methyl-6-phytylquinol → S-Adenosyl-homocysteine + H+ + 2,3-Dimethyl-5-phytylquinol  (cytosol)

10. rxn07335, EC 2.1.1.95
   S-Adenosyl-L-methionine + delta-Tocopherol → S-Adenosyl-homocysteine + H+ + beta-Tocopherol  (cytosol)